Purine nucleoside salvage in Methylocucumis oryzae

Class: Purine metabolism. Proteins placed by automatic annotation (unreviewed entries).

Member: S-methyl-5'-thioinosine phosphorylase (EC 2.4.2.44). Genes: VZ94_11395 (A0A0F3IIC1)
  S-methyl-5'-thioinosine + phosphate = 5-(methylsulfanyl)-alpha-D-ribose 1-phosphate + hypoxanthine [RHEA:30643]
